Organism: Mimulus guttatus
Source: MguttatusCyc enzyme list, placed on PMN pathways by enzyme name (computationally predicted pathway/genome database)

Reactions in order:
1. NAD(P)H + 2-oxoglutarate + ammonium + H+ <=> NAD(P)+ + H2O + L-glutamate (EC 1.4.1.3)
   enzyme: glutamate dehydrogenase, encoded by Migut.J01887, Migut.F01211, Migut.F00544, Migut.D00978

Genes (4): Migut.J01887, Migut.F01211, Migut.F00544, Migut.D00978

Pathway name: L-glutamate biosynthesis II

Identifier: GLUTAMATE-SYN2-PWY
Pathway class: L-glutamate Biosynthesis
Evidence in the reference record: computational

Summary (from the reference record of this pathway):
Summary from MetaCyc: Glutamate is biosynthesized in the mitochondrion from the tricarboxylic acid (TCA) cycle intermediate α-ketoglutarate. As shown in this pathway, glutamate dehydrogenase NAD(P)+ produces glutamate by reductive amination of α-ketoglutarate with ammonia. Glutamate is a precursor of proline, ornithine, arginine and glutamine. Other reactions of glutamate biosynthesis are also found. In bacteria, glutamate dehydrogenase and glutamate synthase are both involved in ammonia assimilation. Glutamate synthase (NADPH) (see pathway glutamate biosynthesis I) is widespread in bacteria and is utilized at low concentrations of ammonia. Glutamate dehydrogenase (NADP+) (see pathway glutamate biosynthesis III) does not appear to operate when ammonia is scarce. In fungi and plants, glutamate synthase (NADH) is also involved in ammonia assimilation (see pathway glutamate biosynthesis IV). Plants and cyanobacteria [PMID 10898944] can use a ferredoxin-dependent glutamate synthase (see pathway glutamate biosynthesis V).
